Inositol phosphate metabolism in Mitsuokella jalaludinii ERR1022286
Subsystem of AGORA2 Mitsuokella jalaludinii ERR1022286, a genome-scale metabolic model of Mitsuokella jalaludinii ERR1022286, version 2.01. It holds 6 reactions and 7 genes.
Reactions are grouped by the subsystem they have in other AGORA2 strains.

reaction | equation | compartment | EC | gene rule | PMID
inositol 2 dehydrogenase | myo-inositol + Nicotinamide adenine dinucleotide => 2-Inosose + proton + Nicotinamide adenine dinucleotide - reduced | cytoplasm | 1.1.1.18 | ERR1022286.contigs.RAST.CDS.748 or ERR1022286.contigs.RAST.CDS.742 | -
2-Inosose dehydratase | 2-Inosose => D-2,3-Diketo 4-deoxy-epi-inositol + Water | cytoplasm | 4.2.1.44 | ERR1022286.contigs.RAST.CDS.1647 or ERR1022286.contigs.RAST.CDS.750 | -
D-2,3-Diketo 4-deoxy-epi-inositol dehydratase | D-2,3-Diketo 4-deoxy-epi-inositol + Water => 2-deoxy-5-keto-D-gluconic acid + proton | cytoplasm | 3.7.1 | ERR1022286.contigs.RAST.CDS.1648 | -
5-deoxy-glucuronate isomerase (EC 5.3.1.-) | 5-Deoxy glucuronic acid <=> 2-deoxy-5-keto-D-gluconic acid | cytoplasm | 5.3.1.30 | ERR1022286.contigs.RAST.CDS.1649 | -
2-Deoxy-5-Keto-D-gluconate kinase | ATP + 2-deoxy-5-keto-D-gluconic acid => ADP + 6-phosphonato-5-dehydro-2-deoxy-D-gluconate(3-) + proton | cytoplasm | 2.7.1.92 | ERR1022286.contigs.RAST.CDS.1650 and ERR1022286.contigs.RAST.CDS.1649 | -
D-2,3-Dikety 4-deoxy-epi-inisitol dehydratase | D-2,3-Diketo 4-deoxy-epi-inositol + Water => 5-Deoxy glucuronic acid + proton | cytoplasm | 3.7.1.22 | ERR1022286.contigs.RAST.CDS.1648 | -